Glycerol fermentation in Monosporascus ibericus

Class: Polyol metabolism. Proteins placed by automatic annotation (unreviewed entries).

Sub-pathway: glycerone phosphate from glycerol (oxidative route)
Step 2 of 2: glycerone kinase (EC 2.7.1.29); triokinase (EC 2.7.1.28). Genes: DL764_002759 (A0A4Q4TKF9), DL764_000417 (A0A4Q4TTI5)
  dihydroxyacetone + ATP = dihydroxyacetone phosphate + ADP + H(+) [RHEA:15773]
  D-glyceraldehyde + ATP = D-glyceraldehyde 3-phosphate + ADP + H(+) [RHEA:13941]
